FAD biosynthesis in Allonocardiopsis opalescens

Class: Cofactor biosynthesis. Proteins placed by automatic annotation (unreviewed entries).

Sub-pathway: FAD from FMN
Step 1 of 1: FAD synthase (EC 2.7.7.2); riboflavin kinase (EC 2.7.1.26). Genes: CLV72_1011217 (A0A2T0QFA3)
  FMN + ATP + H(+) = FAD + diphosphate [RHEA:17237]
  riboflavin + ATP = FMN + ADP + H(+) [RHEA:14357]
